A KEGG organism pathway
Organism: Lentilactobacillus buchneri subsp. silagei CD034 (Prokaryotes > Bacteria > Bacilli > Lentilactobacillus)
The steps and any description are KEGG's general ones. This genome's genes are matched to them by orthology.

[Reactions]
  dTDP-glucose => dTDP-4-oxo-6-deoxy-D-glucose. dTDP-glucose <=> dTDP-4-oxo-6-deoxy-D-glucose + H2O (R06513, EC 4.2.1.46). Catalysed by dTDP-glucose 4,6-dehydratase: rfbB (LBUCD034_0679).
  D-Glucose 1-phosphate <=> D-Glucose 6-phosphate (R08639, EC 5.4.2.2). Catalysed by phosphoglucomutase: pgmA (LBUCD034_2171).
  1D-myo-Inositol 3-phosphate => myo-Inositol. 1D-myo-Inositol 3-phosphate + H2O <=> myo-Inositol + Orthophosphate (R01187, EC 3.1.3.25). Catalysed by myo-inositol-1(or 4)-monophosphatase: suhB (LBUCD034_0786).
  D-Glucose => D-Glucose 6-phosphate. ATP + D-Glucose <=> ADP + D-Glucose 6-phosphate (R00299, EC 2.7.1.2). Catalysed by glucokinase: glcK (LBUCD034_1300), LBUCD034_2113.

This pathway is Streptomycin biosynthesis - Lentilactobacillus buchneri subsp. silagei CD034.
KEGG pathway lbn00521
Class: Metabolism > Biosynthesis of other secondary metabolites
